# Choline metabolism in cancer - Equus caballus (horse)
KEGG pathway ecb05231
Organism: Equus caballus (horse) (Eukaryotes > Animals > Mammals > Perissodactyla)
Genes are placed on KEGG's reference pathway by orthology. The organism may not use every step.
Class: Human Diseases > Cancer: overview

Abnormal choline metabolism is emerging as a metabolic hallmark that is associated with oncogenesis and tumour progression. Following transformation, oncogenic signalling via pathways such as the RAS and PI3K-AKT pathways, and transcription factors associated with oncogenesis such as hypoxia-inducible factor 1 (HIF1) mediate overexpression and activation of choline cycle enzymes, which causes increased levels of choline-containing precursors and breakdown products of membrane phospholipids. These products of choline phospholipid metabolism, such as phosphocholine (PCho), diacylglycerol (DAG) and phosphatidic acid, may function as second messengers that are essential for the mitogenic activity of growth factors, particularly in the activation of the ras-raf-1-MAPK cascade and protein kinase C pathway.

## Interactions and regulation (reference wiring, genes placed by orthology)
* EGF group (EGF, PDGFA, PDGFB, PDGFD, PDGFC) activates EGFR/PDGFRA/PDGFRB.
* EGFR/PDGFRA/PDGFRB activates GRB2 and PIK3CD group (PIK3CD, PIK3CB, PIK3CA, PIK3R1, PIK3R3, PIK3R2).
* GRB2 activates SOS1/SOS2.
* SOS1/SOS2 activates HRAS group (HRAS, KRAS, NRAS, 100051785 [KRAS]).
* HRAS group activates RAF1 and RALGDS group (RALGDS, 100052576 [RALGDS], 100054137 [RALGDS], 100056032 [RALGDS], 100063871 [RALGDS], 102147367 [RALGDS], 102148588 [RALGDS], 102149317 [RALGDS], 102149416 [RALGDS], 102149785 [RALGDS], 102150685 [RALGDS], 106780978 [RALGDS], 106781089 [RALGDS], 106781151 [RALGDS], 106781162 [RALGDS]).
* HRAS group indirectly activates PLD1/PLD2 and PLCG1.
* RAF1 indirectly activates PLD1/PLD2 and CHKB/CHKA.
* RAF1 activates MAP2K1/MAP2K2 by phosphorylation.
* MAP2K1/MAP2K2 activates MAPK1/MAPK3 by phosphorylation.
* MAPK1/MAPK3 inhibits PCYT1B/PCYT1A by phosphorylation.
* MAPK1/MAPK3 induces expression of PLA2G4A group (PLA2G4A, PLA2G4F, PLA2G4D, PLA2G4E, PLA2G4B).
* RALGDS group activates MAPK8/MAPK10/MAPK9.
* RALGDS group indirectly activates PLD1/PLD2 and CHKB/CHKA.
* MAPK8/MAPK10/MAPK9 inhibits PCYT1B/PCYT1A by phosphorylation.
* MAPK8/MAPK10/MAPK9 induces expression of PLA2G4A group.
* PIK3CD group activates Phosphatidylinositol-3,4,5-trisphosphate.
* PIK3CD group indirectly activates CHKB/CHKA and PLD1/PLD2.
* Phosphatidylinositol-3,4,5-trisphosphate activates PDPK1.
* PDPK1 activates AKT3/AKT1/AKT2.
* AKT3/AKT1/AKT2 inhibits TSC1/TSC2 by phosphorylation.
* RHEB activates MTOR.
* MTOR activates RPS6KB2/RPS6KB1 by phosphorylation.
* MTOR inhibits EIF4EBP1 by phosphorylation.
* SP1 indirectly activates SLC5A7 group (SLC5A7, SLC44A1, SLC44A4, SLC44A2, SLC44A5, SLC44A3, SLC22A1, SLC22A2, SLC22A3, SLC22A4, SLC22A5).
* HIF1A indirectly activates CHKB/CHKA.
* Phosphatidate activates RAF1, MTOR, PIP5K1B/PIP5K1A/PIP5K1C and RAC1/RAC2/RAC3.
* RAC1/RAC2/RAC3 indirectly activates WASF1/WASF3.
* PIP5K1B/PIP5K1A/PIP5K1C indirectly activates WAS.
* JUN/FOS indirectly activates CHKB/CHKA.
* SP1 indirectly activates PLD1/PLD2.
* SP1 indirectly activates PCYT1B/PCYT1A.
* Diacylglycerol activates PRKCA/PRKCB/PRKCG.

## Genes
* PIP5K1B (100050520): phosphatidylinositol 4-phosphate 5-kinase type-1 beta isoform X1 [K00889; EC 2.7.1.68]
* PIP5K1A (100059655): phosphatidylinositol 4-phosphate 5-kinase type-1 alpha [K00889; EC 2.7.1.68]
* PIP5K1C (111774175): phosphatidylinositol 4-phosphate 5-kinase type-1 gamma isoform X1 [K00889; EC 2.7.1.68]
* DGKZ (100050499): diacylglycerol kinase zeta isoform X1 [K00901; EC 2.7.1.107]
* DGKA (100051662): diacylglycerol kinase alpha isoform X3 [K00901; EC 2.7.1.107]
* DGKQ (100051976): diacylglycerol kinase theta isoform X3 [K00901; EC 2.7.1.107]
* DGKB (100052717): diacylglycerol kinase beta isoform X1 [K00901; EC 2.7.1.107]
* DGKE (100056676): diacylglycerol kinase epsilon isoform X1 [K00901; EC 2.7.1.107]
* DGKH (100060528): diacylglycerol kinase eta isoform X8 [K00901; EC 2.7.1.107]
* DGKK (100063191): diacylglycerol kinase kappa [K00901; EC 2.7.1.107]
* DGKI (100064856): diacylglycerol kinase iota isoform X1 [K00901; EC 2.7.1.107]
* DGKD (100065016): diacylglycerol kinase delta isoform X3 [K00901; EC 2.7.1.107]
* DGKG (100067985): diacylglycerol kinase gamma isoform X1 [K00901; EC 2.7.1.107]
* PIK3CD (100051623): phosphatidylinositol 4,5-bisphosphate 3-kinase catalytic subunit delta isoform isoform X1 [K00922; EC 2.7.1.153]
* PIK3CB (100051753): phosphatidylinositol 4,5-bisphosphate 3-kinase catalytic subunit beta isoform [K00922; EC 2.7.1.153]
* PIK3CA (100058141): phosphatidylinositol 4,5-bisphosphate 3-kinase catalytic subunit alpha isoform isoform X1 [K00922; EC 2.7.1.153]
* PCYT1B (100052163): choline-phosphate cytidylyltransferase B isoform X1 [K00968; EC 2.7.7.15]
* PCYT1A (100060318): choline-phosphate cytidylyltransferase A isoform X1 [K00968; EC 2.7.7.15]
* CHPT1 (106782693): cholinephosphotransferase 1 [K00994; EC 2.7.8.2]
* PLPP3 (100049896): phospholipid phosphatase 3 isoform X1 [K01080; EC 3.1.3.4, 3.1.3.113, 3.1.3.114, 3.1.3.115]
* PLPP1 (100062257): phospholipid phosphatase 1 isoform X2 [K01080; EC 3.1.3.4, 3.1.3.113, 3.1.3.114, 3.1.3.115]
* PLPP2 (100147309): phospholipid phosphatase 2 isoform X1 [K01080; EC 3.1.3.4, 3.1.3.113, 3.1.3.114, 3.1.3.115]
* PLD1 (100057774): phospholipase D1 [K01115; EC 3.1.4.4]
* PLD2 (100072863): phospholipase D2 isoform X1 [K01115; EC 3.1.4.4]
* PLCG1 (100070545): 1-phosphatidylinositol 4,5-bisphosphate phosphodiesterase gamma-1 isoform X3 [K01116; EC 3.1.4.11]
* PIK3R1 (100050227): phosphatidylinositol 3-kinase regulatory subunit alpha isoform X3 [K02649]
* PIK3R3 (100052122): phosphatidylinositol 3-kinase regulatory subunit gamma isoform X1 [K02649]
* PIK3R2 (100146348): phosphatidylinositol 3-kinase regulatory subunit beta [K02649]
* PRKCA (100063318): protein kinase C alpha type isoform X1 [K02677; EC 2.7.11.13]
* HRAS (100055481): GTPase HRas isoform X1 [K02833]
* SOS1 (100053889): son of sevenless homolog 1 isoform X1 [K03099]
* SOS2 (100066282): son of sevenless homolog 2 isoform X1 [K03099]
* EGF (106782874): pro-epidermal growth factor isoform X1 [K04357]
* PDGFA (100055086): platelet-derived growth factor subunit A isoform X1 [K04359]
* EGFR (100067755): epidermal growth factor receptor isoform X1 [K04361; EC 2.7.10.1]
* PDGFRA (100059815): platelet-derived growth factor receptor alpha [K04363; EC 2.7.10.1]
* GRB2 (100051866): growth factor receptor-bound protein 2 [K04364]
* RAF1 (100051110): RAF proto-oncogene serine/threonine-protein kinase isoform X1 [K04366; EC 2.7.11.1]
* MAP2K1 (100065996): dual specificity mitogen-activated protein kinase kinase 1 isoform X2 [K04368; EC 2.7.12.2]
* MAP2K2 (100063190): dual specificity mitogen-activated protein kinase kinase 2 [K04369; EC 2.7.12.2]
* MAPK1 (100057701): mitogen-activated protein kinase 1 isoform X2 [K04371; EC 2.7.11.24]
* MAPK3 (100066173): mitogen-activated protein kinase 3 [K04371; EC 2.7.11.24]
* FOS (100051632): proto-oncogene c-Fos [K04379]
* RAC1 (100061732): ras-related C3 botulinum toxin substrate 1 isoform X1 [K04392]
* MAPK8 (100051798): mitogen-activated protein kinase 8 isoform X1 [K04440; EC 2.7.11.24]
* MAPK10 (100052608): mitogen-activated protein kinase 10 isoform X1 [K04440; EC 2.7.11.24]
* MAPK9 (100057961): mitogen-activated protein kinase 9 isoform X1 [K04440; EC 2.7.11.24]
* JUN (100067469): transcription factor AP-1 [K04448]
* AKT3 (100054961): RAC-gamma serine/threonine-protein kinase isoform X1 [K04456; EC 2.7.11.1]
* AKT1 (100061130): RAC-alpha serine/threonine-protein kinase isoform X1 [K04456; EC 2.7.11.1]
* AKT2 (100064671): RAC-beta serine/threonine-protein kinase [K04456; EC 2.7.11.1]
* SP1 (100629527): transcription factor Sp1 [K04684]
* RPS6KB2 (100053005): ribosomal protein S6 kinase beta-2 [K04688; EC 2.7.11.1]
* RPS6KB1 (100057481): ribosomal protein S6 kinase beta-1 isoform X1 [K04688; EC 2.7.11.1]
* PDGFRB (100071665): platelet-derived growth factor receptor beta isoform X2 [K05089; EC 2.7.10.1]
* PDGFD (100061488): platelet-derived growth factor D isoform X1 [K05450]
* PDGFC (100062015): platelet-derived growth factor C isoform X2 [K05450]
* WAS (100147507): wiskott-Aldrich syndrome protein [K05747]
* WASF1 (100066751): wiskott-Aldrich syndrome protein family member 1 isoform X1 [K05753]
* WASF3 (100050895): wiskott-Aldrich syndrome protein family member 3 isoform X1 [K06083]
* LYPLA1 (100146256): acyl-protein thioesterase 1 isoform X2 [K06128; EC 3.1.1.5]
* PDPK1 (100630736): 3-phosphoinositide-dependent protein kinase 1 isoform X1 [K06276; EC 2.7.11.1]
* SLC44A1 (100060701): choline transporter-like protein 1 isoform X1 [K06515]
* MTOR (100051341): serine/threonine-protein kinase mTOR isoform X3 [K07203; EC 2.7.11.1]
* EIF4EBP1 (100057875): eukaryotic translation initiation factor 4E-binding protein 1 [K07205]
* TSC1 (100066615): hamartin isoform X1 [K07206]
* TSC2 (100065679): tuberin isoform X2 [K07207]
* RHEB (100064440): GTP-binding protein Rheb [K07208]
* 100051785: LOW QUALITY PROTEIN: GTPase KRas-like [K07827]
* KRAS (100064473): GTPase KRas isoform X1 [K07827]
* NRAS (100059469): GTPase NRas [K07828]
* RAC2 (100054701): ras-related C3 botulinum toxin substrate 2 isoform X2 [K07860]
* RAC3 (100054738): ras-related C3 botulinum toxin substrate 3 isoform X1 [K07861]
* SLC22A1 (100058455): solute carrier family 22 member 1 [K08198]
* SLC22A2 (100050608): solute carrier family 22 member 2 [K08199]
* SLC22A3 (100058287): solute carrier family 22 member 3 [K08200]
* SLC22A4 (100063287): solute carrier family 22 member 4 isoform X2 [K08202]
* SLC22A5 (100072871): solute carrier family 22 member 5 isoform X1 [K08202]
* HIF1A (100061166): hypoxia-inducible factor 1-alpha [K08268]
* 100052576: ral guanine nucleotide dissociation stimulator [K08732]
* 100054137: ral guanine nucleotide dissociation stimulator [K08732]
* 100056032: ral guanine nucleotide dissociation stimulator [K08732]
* 100063871: ral guanine nucleotide dissociation stimulator [K08732]
* RALGDS (100069402): ral guanine nucleotide dissociation stimulator isoform X1 [K08732]
* 102147367: ral guanine nucleotide dissociation stimulator [K08732]
* 102148588: ral guanine nucleotide dissociation stimulator [K08732]
* 102149317: ral guanine nucleotide dissociation stimulator [K08732]
* 102149416: ral guanine nucleotide dissociation stimulator [K08732]
* 102149785: ral guanine nucleotide dissociation stimulator [K08732]
* 102150685: ral guanine nucleotide dissociation stimulator [K08732]
* 106780978: ral guanine nucleotide dissociation stimulator [K08732]
* 106781089: ral guanine nucleotide dissociation stimulator [K08732]
* 106781151: ral guanine nucleotide dissociation stimulator [K08732]
* 106781162: ral guanine nucleotide dissociation stimulator [K08732]
* CHKB (100055480): choline/ethanolamine kinase isoform X1 [K14156; EC 2.7.1.32, 2.7.1.82]
* CHKA (100059839): choline kinase alpha isoform X1 [K14156; EC 2.7.1.32, 2.7.1.82]
* SLC5A7 (100060334): high affinity choline transporter 1 [K14387]
* SLC44A3 (100058196): choline transporter-like protein 3 isoform X1 [K15282]
* SLC44A4 (100051054): choline transporter-like protein 4 isoform X1 [K15377]
* SLC44A2 (100055038): choline transporter-like protein 2 isoform X3 [K15377]
* SLC44A5 (100067525): choline transporter-like protein 5 isoform X1 [K15377]
* PLA2G4A (100033889): cytosolic phospholipase A2 [K16342; EC 3.1.1.4]
* PLA2G4F (100071016): cytosolic phospholipase A2 zeta isoform X1 [K16342; EC 3.1.1.4]
* PLA2G4D (100071025): cytosolic phospholipase A2 delta [K16342; EC 3.1.1.4]
* PLA2G4E (100071038): cytosolic phospholipase A2 epsilon [K16342; EC 3.1.1.4]
* PLA2G4B (100071062): cytosolic phospholipase A2 beta [K16342; EC 3.1.1.4]
* PDGFB (100070283): platelet-derived growth factor subunit B isoform X1 [K17386]
* GPCPD1 (100051946): glycerophosphocholine phosphodiesterase GPCPD1 isoform X1 [K18695; EC 3.1.4.2]
* PRKCB (100069215): protein kinase C beta type isoform X1 [K19662; EC 2.7.11.13]
* PRKCG (100062549): protein kinase C gamma type [K19663; EC 2.7.11.13]
